Brassinosteroid biosynthesis II

Organism: Ipomoea triloba
Source: Plant Reactome R-ITR-1119456; GO: brassinosteroid biosynthetic process (GO:0016132)

Inferred computationally, by protein orthology, from the curated rice pathway; names of forms and residue numbers follow that pathway's proteins.

Part of: Hormone signaling, transport, and metabolism

Steps (the source gives no order):

Step 1: (22alpha)-hydroxy-campest-4-en-3-one+NADPH->(22alpha)-hydroxy-5alpha-campestan-3-one+NADP+
Reaction: (22alpha)-hydroxy-campest-4-en-3-one + NADPH + H+ -> (22alpha)-hydroxy-5alpha-campestan-3-one + NADP+
Takes place in: cytosol
Enzyme or catalyst: 3-oxo-5-alpha-steroid 4-dehydrogenase, 3-oxo-5-alpha-steroid 4-dehydrogenase activity (EC 1.3.99.5)
Where:
  (22alpha)-hydroxy-campest-4-en-3-one = (22S)-22-hydroxycampest-4-en-3-one
  (22alpha)-hydroxy-5alpha-campestan-3-one = (5alpha,22S,24R)-22-hydroxyergostan-3-one
  3-oxo-5-alpha-steroid 4-dehydrogenase = any of LOC116004194, LOC116014001, LOC116028092, LOC116020922

Step 2: campest-4-en-3-one+NADPH->(5alpha)-campestan-3-one+NADP+
Reaction: campest-4-en-3-one + NADPH + H+ -> (5alpha)-campestan-3-one + NADP+
Takes place in: cytosol
Enzyme or catalyst: LOC116004194, oxidoreductase activity, acting on the CH-CH group of donors, NAD or NADP as acceptor (EC 1.3.1)

Members (4): LOC116004194, LOC116014001, LOC116020922, LOC116028092